# Mismatch repair - Meiothermus ruber DSM 1279
KEGG pathway mrb03430
Organism: Meiothermus ruber DSM 1279 (Prokaryotes > Bacteria > Deinococcota > Meiothermus)
Derived from the reference map by orthology, which does not show that the pathway is active here.
Class: Genetic Information Processing > Replication and repair

Genes
Mrub_0434: DNA mismatch repair protein MutS [K03555]
Mrub_1104: MutS2 family protein [K07456]
Mrub_0433: DNA mismatch repair protein MutL [K03572]
Mrub_1219: UvrD/REP helicase [K03657; EC 5.6.2.4]
Mrub_2179: UvrD/REP helicase [K03657; EC 5.6.2.4]
Mrub_0860: single-stranded-DNA-specific exonuclease RecJ [K07462; EC 3.1.-.-]
Mrub_1777: single-strand binding protein [K03111]
Mrub_2524: single-strand binding protein [K03111]
Mrub_2126: DNA polymerase III, alpha subunit [K02337; EC 2.7.7.7]
Mrub_0002: DNA polymerase III, beta subunit [K02338; EC 2.7.7.7]
Mrub_3026: DNA polymerase III, subunits gamma and tau [K02343; EC 2.7.7.7]
Mrub_2387: DNA polymerase III, delta subunit [K02340; EC 2.7.7.7]
Mrub_1761: DNA polymerase III gamma/tau subunits [K02341; EC 2.7.7.7]
Mrub_1295: Exonuclease RNase T and DNA polymerase III [K02342; EC 2.7.7.7]
Mrub_1501: DNA-directed DNA polymerase [K02342; EC 2.7.7.7]
Mrub_1670: DNA ligase, NAD-dependent [K01972; EC 6.5.1.2]
Mrub_1464: DNA adenine methylase [K06223; EC 2.1.1.72]
